MapMan bin: Phytohormone action > cytokinin > conjugation and degradation
Species: Salvia bowleyana
Database: MapMan bin assignment (PLAZA 5.0)
Identifier: 11.4.3
Parent bin: Phytohormone action > cytokinin
Child terms with annotated genes: Phytohormone action > cytokinin > conjugation and degradation > UDP-dependent glycosyl transferase (20); Phytohormone action > cytokinin > conjugation and degradation > cytokinin dehydrogenase (8)

Phytohormone action > cytokinin > conjugation and degradation > UDP-dependent glycosyl transferase (20):
- SalBow6G2299
- SalBow6G5908
- SalBow1G8722
- SalBow6G1507
- SalBow6G6507
- SalBow6G1397
- SalBow6G5722
- SalBow6G0406
- SalBow6G6595
- SalBow6G2175
- SalBow6G4604
- SalBow6G1909
- SalBow1G3949
- SalBow1G8459
- SalBow1G6429
- SalBow6G5593
- SalBow1G1640
- SalBow6G2136
- SalBow6G1189
- SalBow6G5768

Phytohormone action > cytokinin > conjugation and degradation > cytokinin dehydrogenase (8):
- SalBow6G1403
- SalBow4G0819
- SalBow6G2275
- SalBow6G2967
- SalBow1G1815
- SalBow6G3397
- SalBow1G5492
- SalBow1G2801
